EMBL GEMs Celeribacter marinus IMCC 12053: Purine and Pyrimidine Biosynthesis
Organism: Celeribacter marinus IMCC 12053
21 reactions and 22 genes.
The model file names no subsystems; reactions are grouped by the subsystem or pathway that their identifiers have in BiGG, VMH, KEGG or MetaCyc, so a group may be only a fragment of its pathway.

reaction | equation | compartment | EC | gene rule | PMID
Adenylosuccinate synthase | L-Aspartate + GTP + IMP → N6-(1,2-Dicarboxyethyl)-AMP + GDP + 2 H+ + Phosphate | cytosol | 6.3.4.4 | WP_062221301.1 | -
Adenylsuccinate lyase | N6-(1,2-Dicarboxyethyl)-AMP ⇌ AMP + Fumarate | cytosol | 4.3.2.2 | WP_062215715.1 | -
Adenylosuccinate lyase | (S)-2-[5-Amino-1-(5-phospho-D-ribosyl)imidazole-4-carboxamido]succinate ⇌ 5-Amino-1-(5-Phospho-D-ribosyl)imidazole-4-carboxamide + Fumarate | cytosol | 4.3.2.2 | WP_062215715.1 | -
Phosphoribosylaminoimidazolecarboxamide formyltransferase | 10-Formyltetrahydrofolate + 5-Amino-1-(5-Phospho-D-ribosyl)imidazole-4-carboxamide ⇌ 5-Formamido-1-(5-phospho-D-ribosyl)imidazole-4-carboxamide + 5,6,7,8-Tetrahydrofolate | cytosol | 2.1.2.3 | WP_062218495.1 | -
IMP cyclohydrolase | H2O + IMP ⇌ 5-Formamido-1-(5-phospho-D-ribosyl)imidazole-4-carboxamide | cytosol | 3.5.4.10 | WP_062218495.1 | -
Phosphoribosylglycinamide formyltransferase | 10-Formyltetrahydrofolate + N1-(5-Phospho-D-ribosyl)glycinamide ⇌ N2-Formyl-N1-(5-phospho-D-ribosyl)glycinamide + H+ + 5,6,7,8-Tetrahydrofolate | cytosol | 2.1.2.2 | WP_074906217.1 | -
Phosphoribosylformylglycinamidine synthase | ATP + N2-Formyl-N1-(5-phospho-D-ribosyl)glycinamide + L-Glutamine + H2O → ADP + 2-(Formamido)-N1-(5-phospho-D-ribosyl)acetamidine + L-Glutamate + H+ + Phosphate | cytosol | 6.3.5.3 | WP_062215830.1 or WP_062218686.1 | -
Phosphoribosylaminoimidazole synthase | ATP + 2-(Formamido)-N1-(5-phospho-D-ribosyl)acetamidine → ADP + 5-amino-1-(5-phospho-D-ribosyl)imidazole + 2 H+ + Phosphate | cytosol | 6.3.3.1 | WP_062215143.1 | -
Aspartate carbamoyltransferase | L-Aspartate + Carbamoyl phosphate → N-Carbamoyl-L-aspartate + H+ + Phosphate | cytosol | 2.1.3.2 | WP_062216950.1 | -
Dihydroorotase | (S)-Dihydroorotate + H2O ⇌ N-Carbamoyl-L-aspartate + H+ | cytosol | 3.5.2.3 | WP_062216959.1 or WP_062219233.1 | -
CTP synthase (glutamine) | ATP + L-Glutamine + H2O + UTP → ADP + CTP + L-Glutamate + 2 H+ + Phosphate | cytosol | 6.3.4.2 | WP_062219443.1 | -
Dihydoorotic acid dehydrogenase (quinone8) | (S)-Dihydroorotate + Ubiquinone-8 → Orotate + Ubiquinol-8 | cytosol | - | WP_062219905.1 | -
Orotate phosphoribosyltransferase | Orotidine 5'-phosphate + Diphosphate ⇌ Orotate + 5-Phospho-alpha-D-ribose 1-diphosphate | cytosol | 2.4.2.10 | WP_062219234.1 | -
Glutamine phosphoribosyldiphosphate amidotransferase | L-Glutamine + H2O + 5-Phospho-alpha-D-ribose 1-diphosphate → L-Glutamate + Diphosphate + 5-Phospho-beta-D-ribosylamine | cytosol | 2.4.2.14 | WP_062219257.1 | -
Phosphoribosylglycinamide synthase | ATP + Glycine + 5-Phospho-beta-D-ribosylamine ⇌ ADP + N1-(5-Phospho-D-ribosyl)glycinamide + H+ + Phosphate | cytosol | 6.3.4.13 | WP_062215143.1 or WP_062219416.1 | -
Dihydroorotic acid (menaquinone-8) | (S)-Dihydroorotate + Menaquinone 8 → Menaquinol 8 + Orotate | cytosol | - | WP_062219905.1 | -
IMP dehydrogenase | H2O + IMP + NAD+ → H+ + NADH + Xanthosine 5'-phosphate | cytosol | 1.1.1.205 | WP_062215657.1 or WP_062215858.1 or WP_062219988.1 | -
GMP synthase | ATP + Ammonium + Xanthosine 5'-phosphate → AMP + GMP + 2 H+ + Diphosphate | cytosol | 6.3.5.2 | WP_062219461.1 | -
GMP synthase | ATP + L-Glutamine + H2O + Xanthosine 5'-phosphate → AMP + L-Glutamate + GMP + 2 H+ + Diphosphate | cytosol | 6.3.5.2 | WP_062215585.1 or WP_062219461.1 | -
Orotidine-5'-phosphate decarboxylase | H+ + Orotidine 5'-phosphate → CO2 + UMP | cytosol | 4.1.1.23 | WP_062218516.1 | -
Phosphoribosylaminoimidazolesuccinocarboxamide synthase | 5-amino-1-(5-phospho-D-ribosyl)imidazole-4-carboxylate + L-Aspartate + ATP → (S)-2-[5-Amino-1-(5-phospho-D-ribosyl)imidazole-4-carboxamido]succinate + ADP + H+ + Phosphate | cytosol | 6.3.2.6 | WP_062218693.1 | -